indole glucosinolate activation (herbivore attack)

Organism: Zea mays CML69
Source: MaizeGDB_E2P2_CML69 E2P2 pathway table (computationally predicted pathway/genome database)

Steps:
1. glucobrassicin + H2O => indol-3-yl-acetothiohydroxamate-O-sulfonate + D-glucopyranose + H+ (EC 3.2.1.147; RXN-1444)
   no enzyme is linked to this step in the database
2. indol-3-yl-acetothiohydroxamate-O-sulfonate => indolylmethylisothiocyanate + sulfate (RXNQT-4350; spontaneous)
3. indolylmethylisothiocyanate => indole-3-carbinonium ion + isothiocyanate (RXN-18230)
   no enzyme is linked to this step in the database
4. indole-3-carbinonium ion + H2O => indole-3-carbinol + H+ (RXNQT-4352; spontaneous)
5. indole-3-carbinol + an oxidized electron carrier => indole-3-carboxaldehyde + a reduced two electron carrier (EC 1.1; RXNQT-4355; spontaneous)
6. indole-3-carboxaldehyde => indole-3-carboxylate (RXN-12205)
   no enzyme is linked to this step in the database
7. indole-3-carbinol + L-cysteine => indol-3-ylmethyl-cysteine + H2O (RXNQT-4357; spontaneous)
   follows step 4
8. indole-3-carbinol + glutathione => indol-3-ylmethyl-glutathione + H2O (RXNQT-4356; spontaneous)
   follows step 4
9. indole-3-carbinol + indole-3-carbinol => 3,3'-di(indol-3-yl)methane + formaldehyde + H2O (RXNQT-4353; spontaneous)
   follows step 4
10. indol-3-yl-acetothiohydroxamate-O-sulfonate => (indole-3-yl)acetonitrile + sulfate + sulfur(0) (EC 4.99.1; RXNQT-4351)
   no enzyme is linked to this step in the database
   follows step 1
11. (indole-3-yl)acetonitrile + 2 H2O => (indol-3-yl)acetate + ammonium (EC 3.5.5.1; RXN-1404)
   enzyme: nitrilase, encoded by Zm00020ab187710, Zm00020ab251640, Zm00020ab415680
12. (indol-3-yl)acetate => indole-3-carboxylate (RXN-12206)
   no enzyme is linked to this step in the database
13. indole-3-carbinonium ion + L-ascorbate => ascorbigen (RXNQT-4358; spontaneous)
   follows step 3

Genes (3): Zm00020ab187710, Zm00020ab251640, Zm00020ab415680

Identifier: PWYQT-4476
Synonyms: indole glucosinolate breakdown (herbivore attack); glucosinolate activation; glucosinolate degradation
Pathway class: Glucosinolate Activation
Evidence in the reference record: experimental
References: PMID 18346197

Summary (from the reference record of this pathway):
Glucosinolates are beta-thio-glucosides. They are found prominently in the order Capparales, which includes cabbage, mustard, oilseed rape, broccoli, and the model plant Arabidopsis. In addition to be responsible for the typical sharp taste and odor of many glucosinolate-producing plants, glucosinolates play an important role in plant defense. In plant herbivore defense, upon insect chewing on the plant tissues, glucosinolates are hydrolyzed and broken down to toxic compounds by the myrosinase (beta-thioglucoside glucohydrolase) system. In this process, bioactive isothiocyanate, simple nitrile and epithionitrile are produced from aliphatic glucosinolates, whereas, only isothiocyante and simple nitrile are produced from indole glucosinolates [PMID 18346197]. Additionally, indole glucosinolates can be hydrolyzed in vivo in living plant cells by the specific myrosinase PEN2-dependent pathway indole glucosinolate breakdown (active in intact plant cell). The hydrolysis products in the PEN2- pathway are different from the insect chewing induced indole glucosinolate degradation, and are found bioactive in broad-spectrum antifungal defense [PMID 19095900]. The insect chewing-induced pathway, as depicted here, is independent of the previously characterized myrosinases TGG1 and TGG2, as tgg1 tgg2 double mutants excreted a similar metabolite profile as the wild type plants [PMID 18346197].
